A KEGG organism pathway
Organism: Rivularia sp. PCC 7116 (Prokaryotes > Bacteria > Cyanobacteriota > Rivularia)
Derived from the reference map by orthology, which does not show that the pathway is active here.

Reaction sequence 1:
Step 1: UDP-glucose => UDP-glucuronate. UDP-glucose + H2O + 2 NAD+ <=> UDP-glucuronate + 2 NADH + 2 H+ (R00286, EC 1.1.1.22). Catalysed by UDPglucose 6-dehydrogenase: Riv7116_2565.
Step 2: UDP-glucuronate <=> UDP-D-galacturonate (R01385, EC 5.1.3.6). Catalysed by UDP-glucuronate 4-epimerase: Riv7116_2164, Riv7116_2469.

Further reactions:
L-Gulonate <=> L-Gulono-1,4-lactone. L-Gulono-1,4-lactone + H2O <=> L-Gulonate (R02933, EC 3.1.1.17). Catalysed by gluconolactonase: Riv7116_3288.
L-Gulono-1,4-lactone => L-xylo-Hexulonolactone. L-Gulono-1,4-lactone + Oxygen <=> L-xylo-Hexulonolactone + Hydrogen peroxide (R03184, EC 1.1.3.8). Catalysed by L-gulonolactone oxidase: Riv7116_6302.
D-Glucuronolactone <=> D-Glucarate. D-Glucuronolactone + NAD+ + 2 H2O <=> D-Glucarate + NADH + H+ (R02957, EC 1.2.1.3). Catalysed by aldehyde dehydrogenase (NAD+): Riv7116_0631, Riv7116_5722.
2,5-Dioxopentanoate <=> 2-Oxoglutarate. 2,5-Dioxopentanoate + NADP+ + H2O <=> 2-Oxoglutarate + NADPH + H+ (R00264, EC 1.2.1.3). Catalysed by aldehyde dehydrogenase (NAD+): Riv7116_0631, Riv7116_5722.

Compounds on the reference map, across all species:
Pyruvate; 2-Oxoglutarate; UDP-glucose; Ascorbate; GDP-mannose; myo-Inositol; UDP-glucuronate; D-Glucuronate; D-Arabinose; D-Xylulose 5-phosphate; L-Arabinose; D-Galacturonate; 2,5-Dioxopentanoate; L-Arabinonate; D-Tagaturonate; UDP-D-galacturonate; 3-Dehydro-L-gulonate; D-Arabinono-1,4-lactone; 5-Dehydro-4-deoxy-D-glucarate; 2-Dehydro-3-deoxy-L-arabinonate; L-Gulonate; D-Glucarate; D-Arabinonate; D-Galactarate; L-Gulono-1,4-lactone; Monodehydroascorbate; L-Ribulose 5-phosphate; L-Arabinono-1,4-lactone; L-Galactono-1,4-lactone; 2-Hydroxy-3-oxopropanoate; Threonate; L-Galactose; GDP-L-galactose; D-Glucuronolactone; beta-D-Glucuronoside; 3-Dehydro-L-threonate; L-xylo-Hexulonolactone; L-Xylulose 5-phosphate; 2-Dehydro-3-deoxy-D-xylonate; 2-Dehydro-3-deoxy-D-glucarate; 1-Phospho-alpha-D-galacturonate; (4R,5S)-4,5,6-Trihydroxy-2,3-dioxohexanoate; D-Glucuronate 1-phosphate; L-Xylonate; L-Lyxonate; Dehydroascorbate; Dehydro-D-arabinono-1,4-lactone; 3-Dehydro-L-gulonate 6-phosphate; L-Gulose; L-Gulose 1-phosphate; GDP-L-gulose; beta-L-Galactose 1-phosphate; L-Galactonate; L-Ascorbate 6-phosphate; D-Galactaro-1,5-lactone; D-Galactaro-1,4-lactone; L-Galactono-1,5-lactone

The pathway described above: Ascorbate and aldarate metabolism - Rivularia sp. PCC 7116
KEGG pathway riv00053
Class: Metabolism > Carbohydrate metabolism

Modules complete in this genome:
UDP-GlcA/GalA biosynthesis, UDP-Glc => UDP-GlcA => UDP-GalA (M00999)

Related pathways:
Citrate cycle (TCA cycle); Pentose and glucuronate interconversions; Fructose and mannose metabolism; Amino sugar and nucleotide sugar metabolism; Glyoxylate and dicarboxylate metabolism
